Organism: Blautia obeum. Proteins placed by automatic annotation (unreviewed entries).

Member: glycerol-3-phosphate dehydrogenase [NAD(P)(+)] (EC 1.1.1.94); glycerol-3-phosphate dehydrogenase (NAD(+)) (EC 1.1.1.8). Genes: gpsA (ROSSTS7063_03028, A0A564UJN0)
  sn-glycerol 3-phosphate + NAD(+) = dihydroxyacetone phosphate + NADH + H(+) [RHEA:11092]
  sn-glycerol 3-phosphate + NADP(+) = dihydroxyacetone phosphate + NADPH + H(+) [RHEA:11096]

Pathway: glycerophospholipid metabolism (membrane lipid metabolism) in Blautia obeum.
